D-xylose degradation in [Emmonsia] crescens

Class: Carbohydrate metabolism. Proteins placed by automatic annotation (unreviewed entries).

Member: D-xylose reductase (NADH) (EC 1.1.1.430); D-xylose reductase [NAD(P)H] (EC 1.1.1.307); D-xylose reductase (NADPH) (EC 1.1.1.431). Genes: GX50_04824 (A0A2B7ZGV0)
  xylitol + NAD(+) = D-xylose + NADH + H(+) [RHEA:27441]
  xylitol + NADP(+) = D-xylose + NADPH + H(+) [RHEA:27445]
